Clusters of the STRING functional association network
Organism: Escherichia coli str. K-12 substr. MG1655

Hok/gef family, and Homologues of the ligand binding domain of Tar: mokB, trg, hokD, hokC, hokE, hokB, hokA
Toxin Ibs, type I toxin-antitoxin system, and Cell death: symE, ldrD, dinQ, tisB, ibsD, ibsC, ibsE, ibsA, ibsB, shoB
Cell death, and Dormancy process: ldrD, dinQ, tisB, ibsC, shoB
Mixed, incl. Antirestriction protein, and Antitoxin CbeA: ykfI, yafW, ykfG, yafX, ykfF, ykfB, yafY, yafZ, yfjX, yfjY, yfjZ, ypjF, ykfH, ypjJ
Mixed, incl. Antirestriction protein, and Antitoxin CbeA: ykfI, yafW, ykfG, yafX, ykfH
Mixed, incl. Antirestriction protein, and Antitoxin CbeA: yfjX, yfjY, yfjZ, ypjF, ypjJ
Mostly uncharacterized, incl. Viral process, and Bacteriophage T4, Gp38, tail fibre assembly: ymfD, ymfE, lit, intE, xisE, ymfI, ymfJ, cohE, croE, ymfL, ymfM, ymfR, ymfQ, stfP, tfaP, tfaE, pinE, ydaQ, ydaC, ralR, recT, recE, racC, kilR, ydaG, racR, ydaS, ydaT, ydaU, ydaV, ynaK, dicC, dicA, ydfA, ydfB, ydfC, dicB, ydfD, yfdK, yfdN, yfdP, yfdQ, yfdR, yfdS, yfdT, ygeI, ydaE, ydaF
Mixed, incl. Viral process, and Protein of unknown function DUF1391: ydaQ, ydaC, ralR, recT, recE, racC, kilR, ydaG, racR, ydaS, ydaT, ydaU, ydaV, dicC, dicA, ydfA, ydfB, ydfC, dicB, ydfD, yfdK, yfdN, yfdP, yfdQ, yfdR, yfdS, yfdT, ygeI, ydaE, ydaF
Mostly uncharacterized, incl. UBA-like superfamily, and Bacterial antitoxin YdaS: ydaQ, ydaC, ralR, recT, recE, racC, kilR, ydaG, racR, ydaS, ydaT, ydaU, ydaV, ydaE, ydaF
Mixed, incl. PD-(D/E)XK endonuclease-like domain superfamily, and Provirus excision: ydaQ, ydaC, ralR, recT, recE, kilR
Chromosome, and DNA ligation: rnhB, dnaE, rnhA, dnaQ, priC, dnaX, holA, seqA, lrp, rarA, holB, topA, topB, holE, gyrA, ligA, hda, parC, parE, dnaG, ligB, cbrA, gyrB, dnaN, dnaA, rep, priA, dnaB, ssb, priB, holC, dnaC, dnaT, holD
Mixed, incl. Bacterial antitoxin YdaS, and IstB-like ATP-binding protein: racR, ydaS, ydaT, ydaU, ydaV
Mixed, incl. Viral process, and 5-deoxynucleotidase activity: dicC, dicA, ydfA, ydfB, ydfC, dicB, ydfD, yfdK, yfdN, yfdP, yfdQ, yfdR, yfdS, yfdT, ygeI
Replisome: rnhB, dnaE, rnhA, dnaQ, priC, dnaX, holA, seqA, lrp, rarA, holB, holE, hda, dnaG, dnaN, dnaA, priA, dnaB, ssb, priB, holC, dnaC, dnaT, holD
Mixed, incl. 5-deoxynucleotidase activity, and Viral process: yfdP, yfdQ, yfdR, yfdS, yfdT
Mixed, incl. Killing by virus of host cell, and Protein of unknown function DUF1391: ydfA, ydfB, ydfC, dicB, ydfD
Mostly uncharacterized, incl. Bacteriophage T4, Gp38, tail fibre assembly, and Bacterial antitoxin YdaS: ymfD, ymfE, lit, intE, xisE, ymfI, ymfJ, cohE, croE, ymfL, ymfM, ymfR, ymfQ, stfP, tfaP, tfaE
Mixed, incl. Bacteriophage T4, Gp38, tail fibre assembly, and Bacterial antitoxin YdaS: intE, xisE, ymfJ, croE, ymfL, ymfM, ymfR, ymfQ, stfP, tfaP, tfaE
Replisome: dnaE, dnaQ, priC, dnaX, holA, holB, holE, dnaG, dnaN, dnaA, priA, dnaB, ssb, priB, holC, dnaC, dnaT, holD
Mixed, incl. Bacterial antitoxin YdaS, and Protein heterodimerization activity: intE, xisE, ymfJ, croE, ymfL
Mixed, incl. LexA-like, and Regulation of translational elongation: ymfD, ymfE, lit, ymfI, cohE
DNA polymerase III complex: dnaE, dnaX, holA, holB, dnaN, holD
Mixed, incl. Viral genome integration, and Inovirus Gp2: intF, intD, intR, yegS, yfdC, intS, gtrA, gtrB, gtrS, intA, yfjH, alpA, yfjI, yfjJ, torI
Viral genome integration: intF, intD, intR, intS, intA, torI
Mixed, incl. NAD+ kinase activity, and glutamyl-tRNA reductase activity: yegS, yfdC, gtrA, gtrB, gtrS
Mixed, incl. Cytolysis, and Negative regulation of protein-containing complex disassembly: yaeI, yafT, maa, hha, tomB, ybbC, quuD, essD, rrrD, rzpD, insL1-2, ybfD, cspH, cspG, ymcE, stfR, tfaR, pinR, ynaE, ydfK, pinQ, tfaQ, stfQ, ynfN, cspI, rzpQ, rrrQ, ydfR, essQ, cspB, cspF, quuQ, rem, flxA, clcB, yhhI, ldrA, ldrB, ldrC, rzoD, gnsA, rzoR, rzoQ, iroK
Mixed, incl. Cytolysis, and Phage tail fibre repeat: maa, hha, tomB, quuD, essD, rrrD, rzpD, ybfD, stfR, tfaR, pinR, ynaE, ydfK, pinQ, tfaQ, stfQ, clcB, yhhI, ldrA, ldrB, ldrC, rzoD, rzoR, iroK
Mixed, incl. Phage tail fibre repeat, and DNA invertase: ybfD, stfR, tfaR, pinR, ynaE, ydfK, pinQ, tfaQ, stfQ, clcB, yhhI, ldrA, ldrB, ldrC, rzoR, iroK
Mixed, incl. DNA invertase, and DDE_Tnp_1-associated: ybfD, stfR, tfaR, pinR, ynaE, ydfK, pinQ, yhhI, ldrC, rzoR
DNA invertase, and DDE_Tnp_1-associated: ybfD, pinR, ynaE, ydfK, pinQ
Exit from host cell, and Lysis protein S: quuD, essD, rrrD, rzpD, rzoD
Mixed, incl. Cold shock, CspA, and Cytolysis: yaeI, yafT, ybbC, insL1-2, cspH, cspG, ymcE, ynfN, cspI, rzpQ, rrrQ, ydfR, essQ, cspB, cspF, quuQ, rem, flxA, gnsA, rzoQ
Mixed, incl. Cold shock, CspA, and Cytolysis: cspH, cspG, ymcE, ynfN, cspI, rzpQ, rrrQ, ydfR, essQ, cspB, cspF, gnsA, rzoQ
Mixed, incl. Cytolysis, and Cold shock, CspA: ynfN, cspI, rzpQ, rrrQ, ydfR, essQ, rzoQ
Cold shock, CspA, and Gns: cspH, cspG, ymcE, cspB, cspF, gnsA
Mixed, incl. NTF2 fold domain, and UDP-2,3-diacylglucosamine hydrolase activity: yaeI, ybbC, insL1-2, quuQ, flxA
Mixed, incl. Stress response, and DNA secondary structure binding: ybcL, ybcM, ybcN, ninE, ybcO, rusA, yceO, tpr, ydfU, yoaI, yqgB, yjjY, ylcG, yniD, yohO, ylcH, yneM, ypfM, ythA, azuC, yjeV, ykgR, ymiB, ynbG, yoaJ, yoaK, yobI, yoeI, yohP, ypdK, yqcG, yqfG, yrbN, yshB
Stress response, and Cellular response to cell envelope stress: yceO, tpr, yoaI, yqgB, yjjY, yniD, yohO, yneM, ypfM, ythA, azuC, yjeV, ykgR, ymiB, ynbG, yoaJ, yoaK, yobI, yoeI, yohP, ypdK, yqcG, yqfG, yrbN, yshB
Stress response, and Cellular response to cell envelope stress: ythA, azuC, ykgR, ynbG, yoaJ, yoaK, yobI, yoeI, yohP, ypdK, yqcG, yqfG, yrbN, yshB
Stress response: azuC, ykgR, yoaJ, yoaK, yohP, yqfG, yshB
